Organism: Paraburkholderia ginsengisoli. Proteins placed by automatic annotation (unreviewed entries).

Sub-pathway: IMP from 5-formamido-1-(5-phospho-D-ribosyl)imidazole-4-carboxamide
Step 1 of 1: IMP cyclohydrolase (EC 3.5.4.10); phosphoribosylaminoimidazolecarboxamide formyltransferase (EC 2.1.2.3). Genes: purH (I6I06_14695, A0A7T4T8D3)
  IMP + H2O = 5-formamido-1-(5-phospho-D-ribosyl)imidazole-4-carboxamide [RHEA:18445]
  (6R)-10-formyltetrahydrofolate + 5-amino-1-(5-phospho-beta-D-ribosyl)imidazole-4-carboxamide = 5-formamido-1-(5-phospho-D-ribosyl)imidazole-4-carboxamide + (6S)-5,6,7,8-tetrahydrofolate [RHEA:22192]

Sub-pathway: N(1)-(5-phospho-D-ribosyl)glycinamide from 5-phospho-alpha-D-ribose 1-diphosphate
Step 1 of 2: amidophosphoribosyltransferase (EC 2.4.2.14). Genes: purF (I6I06_17325, A0A7T4N7P8)
  5-phospho-beta-D-ribosylamine + L-glutamate + diphosphate = 5-phospho-alpha-D-ribose 1-diphosphate + L-glutamine + H2O [RHEA:14905]
Step 2 of 2: phosphoribosylamine--glycine ligase (EC 6.3.4.13). Genes: purD (I6I06_06995, A0A7T4N4Q7)
  5-phospho-beta-D-ribosylamine + glycine + ATP = N(1)-(5-phospho-beta-D-ribosyl)glycinamide + ADP + phosphate + H(+) [RHEA:17453]

Sub-pathway: N(2)-formyl-N(1)-(5-phospho-D-ribosyl)glycinamide from N(1)-(5-phospho-D-ribosyl)glycinamide (10-formyl THF route)
Step 1 of 1: phosphoribosylglycinamide formyltransferase 1 (EC 2.1.2.2). Genes: purN (I6I06_15615, A0A7T4N1V7)
  N(1)-(5-phospho-beta-D-ribosyl)glycinamide + (6R)-10-formyltetrahydrofolate = N(2)-formyl-N(1)-(5-phospho-beta-D-ribosyl)glycinamide + (6S)-5,6,7,8-tetrahydrofolate + H(+) [RHEA:15053]

Sub-pathway: N(2)-formyl-N(1)-(5-phospho-D-ribosyl)glycinamide from N(1)-(5-phospho-D-ribosyl)glycinamide (formate route)
Step 1 of 1: phosphoribosylglycinamide formyltransferase 2 (EC 6.3.1.21). Genes: purT (I6I06_07245, A0A7T4N4S0)
  N(1)-(5-phospho-beta-D-ribosyl)glycinamide + formate + ATP = N(2)-formyl-N(1)-(5-phospho-beta-D-ribosyl)glycinamide + ADP + phosphate + H(+) [RHEA:24829]

Sub-pathway: 5-amino-1-(5-phospho-D-ribosyl)imidazole from N(2)-formyl-N(1)-(5-phospho-D-ribosyl)glycinamide
Step 1 of 2: phosphoribosylformylglycinamidine synthase (EC 6.3.5.3). Genes: purL (I6I06_04415, A0A7T4T990)
  N(2)-formyl-N(1)-(5-phospho-beta-D-ribosyl)glycinamide + L-glutamine + ATP + H2O = 2-formamido-N(1)-(5-O-phospho-beta-D-ribosyl)acetamidine + L-glutamate + ADP + phosphate + H(+) [RHEA:17129]
Step 2 of 2: phosphoribosylformylglycinamidine cyclo-ligase (EC 6.3.3.1). Genes: purM (I6I06_09000, A0A7T4MZJ7)
  2-formamido-N(1)-(5-O-phospho-beta-D-ribosyl)acetamidine + ATP = 5-amino-1-(5-phospho-beta-D-ribosyl)imidazole + ADP + phosphate + H(+) [RHEA:23032]

Sub-pathway: 5-amino-1-(5-phospho-D-ribosyl)imidazole-4-carboxylate from 5-amino-1-(5-phospho-D-ribosyl)imidazole (N5-CAIR route)
Step 1 of 2: 5-(carboxyamino)imidazole ribonucleotide synthase (EC 6.3.4.18). Genes: purK (I6I06_15050, A0A7T4N1M3)
  5-amino-1-(5-phospho-beta-D-ribosyl)imidazole + hydrogencarbonate + ATP = 5-carboxyamino-1-(5-phospho-D-ribosyl)imidazole + ADP + phosphate + 2 H(+) [RHEA:19317]
Step 2 of 2: 5-(carboxyamino)imidazole ribonucleotide mutase (EC 5.4.99.18). Genes: purE (I6I06_15045, A0A7T4N1M7)
  5-carboxyamino-1-(5-phospho-D-ribosyl)imidazole + H(+) = 5-amino-1-(5-phospho-D-ribosyl)imidazole-4-carboxylate [RHEA:13193]

Sub-pathway: 5-amino-1-(5-phospho-D-ribosyl)imidazole-4-carboxamide from 5-amino-1-(5-phospho-D-ribosyl)imidazole-4-carboxylate
Step 1 of 2: phosphoribosylaminoimidazolesuccinocarboxamide synthase (EC 6.3.2.6). Genes: purC (I6I06_15040, A0A7T4N1T5)
  5-amino-1-(5-phospho-D-ribosyl)imidazole-4-carboxylate + L-aspartate + ATP = (2S)-2-[5-amino-1-(5-phospho-beta-D-ribosyl)imidazole-4-carboxamido]succinate + ADP + phosphate + 2 H(+) [RHEA:22628]
Step 2 of 2: adenylosuccinate lyase (EC 4.3.2.2). Genes: purB (I6I06_14575, A0A7T4N1F5)
  N(6)-(1,2-dicarboxyethyl)-AMP = fumarate + AMP [RHEA:16853]
  (2S)-2-[5-amino-1-(5-phospho-beta-D-ribosyl)imidazole-4-carboxamido]succinate = 5-amino-1-(5-phospho-beta-D-ribosyl)imidazole-4-carboxamide + fumarate [RHEA:23920]

Sub-pathway: formate from 10-formyl-5,6,7,8-tetrahydrofolate
Step 1 of 1: formyltetrahydrofolate deformylase (EC 3.5.1.10). Genes: purU (I6I06_09695, A0A7T4MZR4), purU (I6I06_22285, A0A7T4N9D7)
  (6R)-10-formyltetrahydrofolate + H2O = (6S)-5,6,7,8-tetrahydrofolate + formate + H(+) [RHEA:19833]

Pathway: IMP biosynthesis via de novo pathway (purine metabolism) in Paraburkholderia ginsengisoli.
